PPP6R3: predicted functional interactions
Reactome functional interaction network. Organism: Homo sapiens.

PPP6R3 has a predicted functional interaction (classifier score) with PPP6R1 (0.99), PPP6R2 (0.96).